Cell cycle organisation > DNA replication > preinitiation > DNA topoisomerase (TOP2)
Anthoceros agrestis, MapMan bin assignment (PLAZA 5.0)

Identifier: 13.2.1.6
Parent bin: Cell cycle organisation > DNA replication > preinitiation

Genes assigned to this bin (1):
- AagrBONN_evm.TU.Sc2ySwM_344.3755
